Fructose and mannose metabolism - Mesomycoplasma hyorhinis HUB-1
KEGG pathway mhr00051
Organism: Mesomycoplasma hyorhinis HUB-1 (Prokaryotes > Bacteria > Mycoplasmatota > Mesomycoplasma)
The steps and any description are KEGG's general ones. This genome's genes are matched to them by orthology.
Class: Metabolism > Carbohydrate metabolism

Reactions
- D-Fructose 6-phosphate <=> D-Mannose 6-phosphate. D-Mannose 6-phosphate <=> D-Fructose 6-phosphate (R00772, EC 5.3.1.8). Catalysed by mannose-6-phosphate isomerase: MHR_0510.
- D-Fructose 6-phosphate => D-Fructose 1,6-bisphosphate. ATP + D-Fructose 6-phosphate <=> ADP + D-Fructose 1,6-bisphosphate (R00756, EC 2.7.1.11). Catalysed by 6-phosphofructokinase 1: pfkA (MHR_0547).
- D-Fructose 1,6-bisphosphate <=> D-Glyceraldehyde 3-phosphate. D-Fructose 1,6-bisphosphate <=> Glycerone phosphate + D-Glyceraldehyde 3-phosphate (R01068, EC 4.1.2.13). Catalysed by fructose-bisphosphate aldolase, class II: fba (MHR_0092).
- D-Glyceraldehyde 3-phosphate <=> Glycerone phosphate (R01015, EC 5.3.1.1). Catalysed by triosephosphate isomerase (TIM): tpiA (MHR_0156).
- D-Fructose 1-phosphate <=> Glycerone phosphate + D-Glyceraldehyde (R02568, EC 4.1.2.13). Catalysed by fructose-bisphosphate aldolase, class II: fba.
- D-Fructose 1-phosphate => D-Fructose 1,6-bisphosphate. ATP + D-Fructose 1-phosphate <=> ADP + D-Fructose 1,6-bisphosphate (R13203, EC 2.7.1.56). Catalysed by 1-phosphofructokinase: fruK (MHR_0511).
- D-Fructose => D-Fructose 1-phosphate. Protein N(pi)-phospho-L-histidine + D-Fructose <=> Protein histidine + D-Fructose 1-phosphate (R03232, EC 2.7.1.202). Catalysed by fructose PTS system EIIA component: fruA (MHR_0231).
- D-Allose 6-phosphate <=> D-Allulose 6-phosphate (R09030, EC 5.3.1.6). Catalysed by ribose 5-phosphate isomerase B: rpiB (MHR_0641).
- D-Mannitol 1-phosphate <=> D-Fructose 6-phosphate. D-Mannitol 1-phosphate + NAD+ <=> D-Fructose 6-phosphate + NADH + H+ (R00758, EC 1.1.1.17). Catalysed by mannitol-1-phosphate 5-dehydrogenase: mtlD (MHR_0170).
- Mannitol => D-Mannitol 1-phosphate. Protein N(pi)-phospho-L-histidine + Mannitol <=> Protein histidine + D-Mannitol 1-phosphate (R02704, EC 2.7.1.197). Catalysed by mannitol PTS system EIIA component: mtlF (MHR_0169).
